Cellulomonas sp. McL0617
========================

Carbohydrate-active enzymes of this genome, by CAZy family (locus or protein name [GenBank protein]).
Taxonomy ID: 3415675
Lineage: cellular organisms; Bacteria; Bacillati; Actinomycetota; Actinomycetes; Micrococcales; Cellulomonadaceae; Cellulomonas; unclassified Cellulomonas
Glycoside Hydrolases (GH) in 108 proteins; GlycosylTransferases (GT) in 47 proteins; Carbohydrate Esterases (CE) in 5 proteins; Carbohydrate-Binding Modules (CBM) in 24 proteins

GH1 (6): ACPPVS_15840 [XSC23543.1]; ACPPVS_02625 [XSC24650.1]; ACPPVS_04135 [XSC24933.1]; ACPPVS_12805 [XSC22973.1]; ACPPVS_11425 [XSC22713.1]; ACPPVS_18730 [XSC24089.1]
GH2 (2): ACPPVS_04220 [XSC24947.1]; ACPPVS_12830 [XSC22978.1]
GH3 (13): ACPPVS_09985 [XSC22441.1]; ACPPVS_12825 [XSC22977.1]; ACPPVS_01090 [XSC24359.1]; ACPPVS_11365 [XSC22703.1]; ACPPVS_16430 [XSC23652.1]; ACPPVS_05245 [XSC25143.1]; ACPPVS_01080 [XSC24357.1]; ACPPVS_13935 [XSC23184.1]; ACPPVS_12775 [XSC22967.1]; ACPPVS_11810 [XSC22789.1]; ACPPVS_00675 [XSC24283.1]; ACPPVS_12765 [XSC22965.1]; ACPPVS_01250 (fragment) [XSC24391.1]
GH3+CBMnc+CBM6 (1): ACPPVS_08795 [XSC25810.1]
GH4 (3): ACPPVS_01185 [XSC24378.1]; ACPPVS_05255 [XSC25145.1]; ACPPVS_16910 [XSC23743.1]
GH5 (2): ACPPVS_18720 [XSC24087.1]; ACPPVS_02655 [XSC24656.1]
GH6 (1): ACPPVS_05615 [XSC25215.1]
GH10 (1): ACPPVS_15875 [XSC23550.1]
GH13 (14): ACPPVS_00630 [XSC24274.1]; ACPPVS_11920 [XSC22805.1]; ACPPVS_01645 [XSC24468.1]; ACPPVS_10175 (TreY) [XSC22477.1]; ACPPVS_11895 [XSC22802.1]; ACPPVS_16175 [XSC23604.1]; ACPPVS_10180 (TreZ) [XSC22478.1]; ACPPVS_13740 [XSC23146.1]; ACPPVS_04265 [XSC24956.1]; ACPPVS_15745 [XSC26047.1]; ACPPVS_04260 (TreS) [XSC24955.1]; ACPPVS_04455 [XSC24992.1]; ACPPVS_11925 [XSC22806.1]; ACPPVS_00805 [XSC24308.1]
GH13+CBM48+GH13 (1): ACPPVS_14360 (PulA) [XSC23265.1]
GH15 (3): ACPPVS_17885 [XSC23927.1]; ACPPVS_05125 [XSC25120.1]; ACPPVS_08605 [XSC25985.1]
GH16 (1): ACPPVS_05600 [XSC25212.1]
GH18 (1): ACPPVS_05340 [XSC25161.1]
GH20 (1): ACPPVS_02765 [XSC24677.1]
GH26 (1): ACPPVS_00215 [XSC24196.1]
GH27 (1): ACPPVS_18715 [XSC24086.1]
GH28 (1): ACPPVS_04245 [XSC24952.1]
GH30+CBM32 (1): ACPPVS_15950 [XSC23564.1]
GH31 (3): ACPPVS_12425 [XSC22900.1]; ACPPVS_04130 (YicI) [XSC24932.1]; ACPPVS_03670 [XSC24848.1]
GH35 (1): ACPPVS_12465 [XSC22908.1]
GH36 (3): ACPPVS_18765 [XSC24094.1]; ACPPVS_04435 [XSC24988.1]; ACPPVS_01375 [XSC24415.1]
GH38 (1): ACPPVS_18475 [XSC24042.1]
GH39 (2): ACPPVS_12355 [XSC22887.1]; ACPPVS_16170 [XSC23603.1]
GH42 (4): ACPPVS_11255 [XSC22681.1]; ACPPVS_09990 [XSC22442.1]; ACPPVS_11260 [XSC22682.1]; ACPPVS_12350 [XSC22886.1]
GH43 (3): ACPPVS_09900 [XSC22424.1]; ACPPVS_11570 [XSC22742.1]; ACPPVS_18690 [XSC24081.1]
GH43+CBM61+CBM5+CBM5+CBM5 (1): ACPPVS_12410 [XSC22897.1]
GH43+CBM91 (2): ACPPVS_12820 [XSC22976.1]; ACPPVS_09995 [XSC22443.1]
GH51 (4): ACPPVS_18695 [XSC24082.1]; ACPPVS_12505 [XSC22916.1]; ACPPVS_18710 [XSC24085.1]; ACPPVS_12470 [XSC22909.1]
GH55 (1): ACPPVS_18335 [XSC24014.1]
GH67 (2): ACPPVS_12365 [XSC22889.1]; ACPPVS_11790 [XSC22785.1]
GH77 (1): ACPPVS_06115 (MalQ) [XSC25305.1]
GH78 (5): ACPPVS_12810 [XSC22974.1]; ACPPVS_12420 [XSC22899.1]; ACPPVS_11370 [XSC22704.1]; ACPPVS_09975 [XSC22439.1]; ACPPVS_11465 [XSC22721.1]
GH81 (1): ACPPVS_00645 [XSC24277.1]
GH87 (1): ACPPVS_15750 [XSC23525.1]
GH87+CBM32+CBM32+CBM32+GH87 (1): ACPPVS_07705 [XSC25609.1]
GH92 (1): ACPPVS_00535 (fragment) [XSC24256.1]
GH93 (1): ACPPVS_18725 [XSC24088.1]
GH94 (1): ACPPVS_17865 [XSC23924.1]
GH113 (1): ACPPVS_04250 [XSC24953.1]
GH127 (2): ACPPVS_18700 [XSC24083.1]; ACPPVS_10280 [XSC22498.1]
GH130 (1): ACPPVS_05025 [XSC25100.1]
GH159 (1): ACPPVS_12440 (fragment) [XSC22903.1]
GH184 (1): ACPPVS_03465 [XSC24811.1]
GHnc (3): ACPPVS_02805 [XSC24685.1]; ACPPVS_01725 [XSC24482.1]; ACPPVS_08135 [XSC25688.1]
GT2 (18): ACPPVS_02970 [XSC24714.1]; ACPPVS_09340 [XSC25914.1]; ACPPVS_00855 [XSC25927.1]; ACPPVS_02935 (fragment) [XSC24708.1]; ACPPVS_13400 [XSC23080.1]; ACPPVS_02960 [XSC24712.1]; ACPPVS_13415 [XSC23083.1]; ACPPVS_00635 [XSC24275.1]; ACPPVS_15685 [XSC23514.1]; ACPPVS_13385 [XSC23077.1]; ACPPVS_04855 [XSC25067.1]; ACPPVS_13585 [XSC23115.1]; ACPPVS_01225 [XSC24386.1]; ACPPVS_13460 [XSC23091.1]; ACPPVS_13470 [XSC23093.1]; ACPPVS_00210 [XSC24195.1]; ACPPVS_13325 [XSC23065.1]; ACPPVS_15885 [XSC23552.1]
GT4 (17): ACPPVS_01915 [XSC25933.1]; ACPPVS_07750 (GlgA) [XSC25617.1]; ACPPVS_13505 [XSC23100.1]; ACPPVS_13510 [XSC23101.1]; ACPPVS_02950 [XSC25942.1]; ACPPVS_13370 [XSC23074.1]; ACPPVS_03020 (fragment) [XSC24724.1]; ACPPVS_00530 [XSC24255.1]; ACPPVS_13495 [XSC23098.1]; ACPPVS_08390 [XSC25737.1]; ACPPVS_14525 [XSC23297.1]; ACPPVS_13490 [XSC23097.1]; ACPPVS_09815 [XSC22412.1]; ACPPVS_13455 [XSC23090.1]; ACPPVS_02945 [XSC24710.1]; ACPPVS_13425 [XSC23085.1]; ACPPVS_03000 [XSC24720.1]
GT20 (1): ACPPVS_02070 [XSC24544.1]
GT28 (1): ACPPVS_07260 (MurC) [XSC25525.1]
GT35 (1): ACPPVS_01020 [XSC24345.1]
GT39 (1): ACPPVS_02770 [XSC24678.1]
GT51 (2): ACPPVS_16720 [XSC23707.1]; ACPPVS_18955 [XSC24131.1]
GT119 (2): ACPPVS_07255 (FtsW) [XSC25524.1]; ACPPVS_00150 [XSC24184.1]
GTnc (4): ACPPVS_13360 [XSC23072.1]; ACPPVS_13465 [XSC23092.1]; ACPPVS_13335 [XSC23067.1]; ACPPVS_05560 [XSC25204.1]
CE7 (2): ACPPVS_11805 [XSC22788.1]; ACPPVS_12330 [XSC22883.1]
CE9 (1): ACPPVS_04105 [XSC24927.1]
CE14 (2): ACPPVS_03425 [XSC24803.1]; ACPPVS_03215 (McA) [XSC25943.1]
CBM5+CBM5+CBM5 (1): ACPPVS_14015 [XSC23200.1]
CBM6+CBM91+CBM91 (1): ACPPVS_04375 [XSC24976.1]
CBM13 (1): ACPPVS_02145 [XSC24558.1]
CBM22+CBM22+CBM22+GH10+CBM9 (1): ACPPVS_11795 [XSC22786.1]
CBM48+GH13 (4): ACPPVS_10170 (GlgX) [XSC22476.1]; ACPPVS_04275 (GlgX) [XSC24958.1]; ACPPVS_08130 (GlgX) [XSC25687.1]; ACPPVS_04210 (GlgB) [XSC24945.1]
CBM50 (3): ACPPVS_07135 [XSC25500.1]; ACPPVS_02445 [XSC24616.1]; ACPPVS_13205 [XSC23043.1]
CBM50+CBM50 (1): ACPPVS_12680 [XSC22949.1]
CBM50+CBM50+CBM50+GH23 (1): ACPPVS_10600 [XSC22558.1]